Gut microbiome atlas model msp_0616, a genome-scale metabolic model of Prevotella buccae (metagenomic species pangenome msp_0616): subsystems with one or two reactions
The model file names no subsystems; reactions are grouped by the subsystem or pathway that their identifiers have in BiGG, VMH, KEGG or MetaCyc, so a group may be only a fragment of its pathway.

(aminomethyl)phosphonate degradation
1. Pyrophosphate phosphohydrolase (rxn00001), EC 3.6.1.1
   H2O + PPi => 2 Phosphate + 2 H+  (cytosol)

pyruvate fermentation to acetate and lactate I
1. pyruvate:NAD+ 2-oxidoreductase (CoA-acetylating) (rxn00154), EC 1.2.4.1, 1.8.1.4, 2.3.1.12, 1.2.1.51
   NAD + CoA + Pyruvate => NADH + CO2 + Acetyl-CoA  (cytosol)

Taurine and hypotaurine metabolism
1. Acetyl-CoA:orthophosphate acetyltransferase (rxn00173), EC 2.3.1.8
   Phosphate + Acetyl-CoA + H+ <=> CoA + Acetylphosphate  (cytosol)
2. ATP:acetate phosphotransferase (rxn00225), EC 2.7.2.1, 2.7.2.15
   ADP + Acetylphosphate => ATP + Acetate + H+  (cytosol)

superoxide radicals degradation
1. Superoxide:superoxide oxidoreductase (rxn00206), EC 1.15.1.1
   2 O2- => O2 + H2O2  (cytosol)

glucose and glucose-1-phosphate degradation
1. D-Glucose-1-phosphate phosphohydrolase (rxn00221), EC 3.1.3.10
   H2O + Glucose-1-phosphate => Phosphate + D-Glucose + H+  (cytosol)

superpathway of chorismate metabolism
1. GTP 7,8-8,9-dihydrolase (rxn00299), EC 3.5.4.16
   H2O + GTP => Formate + H+ + 7,8-Dihydroneopterin 3'-triphosphate  (cytosol)

Sulfur metabolism
1. 3'-Phospho-5'-adenylyl sulfate 3'(2')-phosphohydrolase (rxn00360), EC 3.1.3.7
   H2O + 3-phosphoadenylylsulfate => Phosphate + H+ + APS  (cytosol)
2. Sulfur:oxygen oxidoreductase (rxn00565), EC 1.13.11.18
   H2O + O2 + S => H+ + Sulfite  (cytosol)

S-methyl-5-thio-alpha-D-ribose 1-phosphate degradation II
1. O-Acetyl-L-homoserine acetate-lyase (adding methanethiol) (rxn00453), EC 2.5.1.49, 4.2.99.10
   MTTL + O-Acetyl-L-homoserine => Acetate + L-Methionine + H+  (cytosol)

guaiacol biosynthesis
1. S-Adenosyl-L-methionine:catechol O-methyltransferase (rxn00596), EC 2.1.1.6
   S-Adenosyl-L-methionine + Catechol => S-Adenosyl-homocysteine + H+ + Guaiacol  (cytosol)

sorbitol biosynthesis II
1. D-Glucose:D-fructose oxidoreductase (rxn00633), EC 1.1.99.28
   D-Glucose + D-Fructose => Gluconolactone + Sorbitol  (cytosol)

beta-alanine biosynthesis II
1. Propanoate:CoA ligase (AMP-forming) (rxn00674), EC 6.2.1.17, 6.2.1.1
   ATP + CoA + H+ + Propionate => PPi + AMP + Propionyl-CoA  (cytosol)

choline-O-sulfate degradation
1. Choline sulfate sulfohydrolase (rxn00756), EC 3.1.6.6
   H2O + Choline sulfate => Sulfate + H+ + Choline  (cytosol)

Carbon fixation in photosynthetic organisms
1. D-Fructose 6-phosphate:D-glyceraldehyde-3-phosphate glycolaldehyde (rxn00785), EC 2.2.1.1
   D-fructose-6-phosphate + Glyceraldehyde3-phosphate <=> D-Xylulose5-phosphate + D-Erythrose4-phosphate  (cytosol)
2. Sedoheptulose 1,7-bisphosphate D-glyceraldehyde-3-phosphate-lyase (rxn01334), EC 4.1.2.13
   Sedoheptulose 1,7-bisphosphate <=> Glycerone-phosphate + D-Erythrose4-phosphate  (cytosol)

Synthesis and degradation of ketone bodies
1. (S)-3-Hydroxy-3-methylglutaryl-CoA acetoacetate-lyase (rxn00991), EC 4.1.3.4
   HMG-CoA <=> Acetyl-CoA + Acetoacetate  (cytosol)

superpathway of (Kdo)2-lipid A biosynthesis
1. D-Arabinose-5-phosphate ketol-isomerase (rxn01117), EC 5.3.1.13
   D-Arabinose5-phosphate <=> D-Ribulose5-phosphate  (cytosol)

succinoglycan biosynthesis
1. UDP galactose:undecaprenyl-phosphate galactose phosphotransferase (rxn01119), EC 2.7.8.6
   UDP-galactose + Undecaprenylphosphate <=> UMP + alpha-D-Galactosyl-diphosphoundecaprenol  (cytosol)

L-idonate degradation
1. D-Gluconate:NAD+ 5-oxidoreductase (rxn01276), EC 1.1.1.69
   NADH + H+ + 5-Dehydrogluconate => NAD + GLCN  (cytosol)
2. D-Gluconate:NADP+ 5-oxidoreductase (rxn01278), EC 1.1.1.69
   NADPH + H+ + 5-Dehydrogluconate => NADP + GLCN  (cytosol)

sedoheptulose bisphosphate bypass
1. ATP:Sedoheptulose 7-phosphate 1-phosphotransferase (rxn01343), EC 2.7.1.11
   ATP + Sedoheptulose7-phosphate => ADP + Sedoheptulose 1,7-bisphosphate  (cytosol)

L-lysine biosynthesis I
1. L-Aspartate-4-semialdehyde hydro-lyase (adding pyruvate and (rxn01644), EC 4.2.1.52
   Pyruvate + L-Aspartate4-semialdehyde => 2 H2O + H+ + Dihydrodipicolinate  (cytosol)

C5-Branched dibasic acid metabolism
1. Itaconate:CoA ligase (ADP-forming) (rxn01731), EC 6.2.1.5
   ATP + CoA + Itaconate <=> ADP + Phosphate + Itaconyl-CoA  (cytosol)

Cyanoamino acid metabolism
1. amygdalin beta-glucosidase (rxn02139), EC 3.2.1.117
   H2O + (R)-Amygdalin => D-Glucose + (R)-Prunasin  (cytosol)
2. (R)-Prunasin beta-D-glucohydrolase (rxn01860), EC 3.2.1.118
   H2O + (R)-Prunasin => D-Glucose + Mandelonitrile  (cytosol)

glycocholate metabolism (bacteria)
1. 3alpha,7alpha,12alpha-Trihydroxy-5beta-cholanate:NAD+ (rxn02012), EC 1.1.1.159
   NADH + H+ + 3alpha,12alpha-Dihydroxy-7-oxo-5beta-cholanate => NAD + Cholate  (cytosol)

phenylmercury acetate degradation
1. Hg:NADP+ oxidoreductase (rxn02021), EC 1.16.1.1
   NADP + Hg => NADPH + H+ + Hg2+  (cytosol)

Penicillin and cephalosporin biosynthesis
1. Cephalosporin-C acetylhdrolase (rxn02196), EC 3.1.1.41
   H2O + Cephalosporin C => Acetate + H+ + Deacetylcephalosporin C  (cytosol)
2. Penicillin hydrolase (rxn07099), EC 3.5.2.6
   H2O + Penam => H+ + Penicilloic acid  (cytosol)

Tryptophan metabolism
1. Indole-3-acetamide amidohydrolase (rxn02222), EC 3.5.1.4
   H2O + Indole-3-acetamide => NH3 + Indoleacetate  (cytosol)

superpathway of seleno-compound metabolism
1. O3-Acetyl-L-serine acetate-lyase (adding hydrogen sulfide) (rxn02571), EC 2.5.1.47
   O-Acetyl-L-serine + Selenide <=> Acetate + H+ + Selenocysteine  (cytosol)

catechol degradation to beta-ketoadipate
1. 2,5-Dihydro-5-oxofuran-2-acetate lyase (decyclizing) (rxn02782), EC 5.5.1.1
   Muconolactone <=> H+ + cis,cis-Muconate  (cytosol)

Phosphonate and phosphinate metabolism
1. (2-Aminoethyl)phosphonate:pyruvate aminotransferase (rxn02900), EC 2.6.1.37
   Pyruvate + Ciliatine <=> L-Alanine + Phosphonoacetaldehyde  (cytosol)
2. acetyl-CoA:demethylphosphinothricin N-acetyltransferase (rxn14043), EC 2.3.1.-, 2.3.1.183
   Acetyl-CoA + Demethylphosphinothricin <=> CoA + N-Adpt  (cytosol)

D-Arginine and D-ornithine metabolism
1. D-threo-2,4-diaminopentanoate:NADP+ oxidoreductase(phosphorylating) (rxn02931), EC 1.2.1.12, 1.4.1.12
   H2O + NADP + 2,4-Diaminopentanoate <=> NADPH + NH3 + H+ + 2-Amino-4-oxopentanoate  (cytosol)

lactose degradation II
1. 3-Ketolactose galactohydrolase (rxn03273), EC 3.2.1.23
   H2O + 3-Ketolactose => beta-D-Glucose + 3-Keto-beta-D-galactose  (cytosol)

Toluene degradation
1. 4-Methylmuconolactone lyase (decyclizing) (rxn03612), EC 5.5.1.1
   4-Methylmuconolactone <=> H+ + 3-Methyl-cis,cis-muconate  (cytosol)

Styrene degradation
1. AMID5 (rxn03839), EC 3.5.1.4
   H2O + Acrylamide => NH3 + Acrylate  (cytosol)

poly(ribitol phosphate) wall teichoic acid biosynthesis I (B. subtilis)
1. UDP-N-acetyl-D-mannosamine:N-acetyl-beta-D- (rxn03852), EC 2.4.1.187
   UDP-N-acetyl-D-mannosamine + Undecaprenyl diphospho N-acetyl-glucosamine <=> UDP + N-Acetyl-beta-D-mannosaminyl-1,4-N-acetyl-D- glucosaminyldiphosphoundecaprenol  (cytosol)

acetyl-CoA fermentation to butanoate II
1. (S)-3-Hydroxybutanoyl-CoA:NADP+ oxidoreductase (rxn03861), EC 1.1.1.157
   NADPH + H+ + Acetoacetyl-CoA => NADP + 3-Hydroxybutanoyl-CoA  (cytosol)

Butirosin and neomycin biosynthesis
1. FMNH2:NAD+ oxidoreductase (rxn03974), EC 1.5.1.29
   NADH + FMN + H+ => NAD + FMNH2  (cytosol)
2. FMNH2:NADP+ oxidoreductase (rxn03975), EC 1.5.1.29
   NADPH + FMN + H+ => NADP + FMNH2  (cytosol)

Biosynthesis of ansamycins
1. sedoheptulose-7-phosphate:D-glyceraldehyde-3-phosphate (rxn04443), EC 2.2.1.1
   ribose-5-phosphate + Aminofructose 6-phosphate => Sedoheptulose7-phosphate + Iminoerythrose 4-phosphate  (cytosol)

Metabolism of xenobiotics by cytochrome P450
1. 1,2-Dihydronaphthalene-1,2-diol dehydrogenase (rxn04822), EC 1.3.1.20
   NADP + 1,2-Dihydronaphthalene-1,2-diol => NADPH + H+ + 1,2-Naphthalenediol  (cytosol)

Arachidonic acid metabolism
1. Glutathione: 5-HPETE oxidoreductase (rxn04840), EC 1.11.1.9
   2 GSH + 5(S)-HPETE => H2O + Oxidized glutathione + 5-HETE  (cytosol)
2. Glutathione: 15-HPETE oxidoreductase (rxn04841), EC 1.11.1.9
   2 GSH + 15(S)-HPETE => H2O + Oxidized glutathione + 15(S)-HETE  (cytosol)

colanic acid building blocks biosynthesis
1. rxn04865, EC 1.1.1.271
   GDP-4-dehydro-D-rhamnose <=> GDP-4-keto-6-L-deoxygalactose  (cytosol)

adenosylcobalamin biosynthesis II (aerobic)
1. S-adenosyl-L-methionine:precorrin-1 C-methyltransferase (rxn05006), EC 2.1.1.107
   S-Adenosyl-homocysteine + H+ + Precorrin 2 => S-Adenosyl-L-methionine + Precorrin 1  (cytosol)
2. S-adenosyl-L-methionine:uroporphyrinogen-III C-methyltransferase (rxn05005), EC 2.1.1.107
   S-Adenosyl-homocysteine + H+ + Precorrin 1 => S-Adenosyl-L-methionine + UroporphyrinogenIII  (cytosol)

tetrahydropteridine recycling
1. 5,6,7,8-tetrahydropteridine:NADH+ oxidoreductase (rxn05087), EC 1.5.1.34
   NAD + Tetrahydropteridine => NADH + H+ + Dihydropteridine  (cytosol)
2. 5,6,7,8-tetrahydropteridine:NADPH+ oxidoreductase (rxn05088), EC 1.5.1.34
   NADP + Tetrahydropteridine => NADPH + H+ + Dihydropteridine  (cytosol)

long-chain fatty acid activation
1. fatty-acid--CoA ligase (tetradecanoate) (rxn05736), EC 6.2.1.3
   ATP + CoA + H+ + Myristic acid => PPi + AMP + Myristoyl-CoA  (cytosol)

N-Glycan biosynthesis
1. GDPmannose:dolichyl-phosphate O-beta-D-mannosyltransferase (rxn05918), EC 2.4.1.83
   GDP-mannose + Dolichyl phosphate <=> GDP + Dolichyl phosphate D-mannose  (cytosol)

S-adenosyl-L-methionine cycle I
1. S-(5-deoxy-D-ribos-5-yl)-L-homocysteine homocysteine-lyase (rxn05958), EC 4.4.1.21
   S-Ribosylhomocysteine => Homocysteine + 4-5-dihydroxy-2-3-pentanedione  (cytosol)

Ether lipid metabolism
1. Acetyl-CoA:1-alkyl-sn-glycero-3-phosphate 2-O-acetyltransferase (rxn06664), EC 2.3.1.51
   Acyl-CoA + 1-Alkyl-sn-glycero-3-phosphate => CoA + 2-Acyl-1-alkyl-sn-glycero-3-phosphate  (cytosol)

Glycosphingolipid biosynthesis - ganglio series
1. D-Galactosyl-N-acetyl-D-galactosaminyl-(N-acetylneuraminyl)-D- (rxn11612), EC 3.2.1.23
   H2O + GM1 => Galactose + GM2  (cytosol)
2. N-Acetyl-D-galactosaminyl-(N-acetylneuraminyl)-D-galactosyl-D- (rxn06737), EC 3.2.1.52
   H2O + GM2 => N-Acetyl-D-chondrosamine + GM3  (cytosol)

arsenate detoxification I (glutaredoxin)
1. S-adenosyl-L-methionine:methylarsonite As-methyltransferase (rxn06966), EC 2.1.1.137
   S-Adenosyl-L-methionine + Methylarsonite <=> S-Adenosyl-homocysteine + 2 H+ + Cacodylate  (cytosol)

UREA CYCLE
1. rxn07456, EC 6.3.5.5
   2 ATP + NH3 + H2CO3 => 2 ADP + Phosphate + H+ + Carbamoylphosphate  (cytosol)

vancomycin resistance I
1. D-Ala-D-Ala dipeptidase (rxn07466), EC 3.4.13.22, 3.4.17.14
   H2O + Ala-Ala <=> 2 D-Alanine  (cytosol)

Ascorbate and aldarate metabolism
1. rxn07489, EC 3.1.3.-
   H2O + L-Galactose 1-phosphate => Phosphate + H+ + L-Galactose  (cytosol)

Biosynthesis of unsaturated fatty acids
1. rxn07573, EC 1.1.1.-
   NADPH + H+ + 3-Oxostearoyl-CoA => NADP + 3-Hydroxystearoyl-CoA  (cytosol)

Geraniol degradation
1. 3-hydroxy-3-(4-methylpent-3-en-1-yl)glutaryl-CoA acetate-lyase (rxn07879), EC 4.1.99.-, 4.1.3.26
   3-Hydroxy-3-(4-methylpent-3-en-1-yl)glutaryl-CoA <=> Acetate + 7-Methyl-3-oxo-6-octenoyl-CoA  (cytosol)

Fluorobenzoate degradation
1. 4-fluoromuconolactone lyase (decyclizing) (rxn07904), EC 5.5.1.1
   H+ + 3-Fluoro-cis,cis-muconate <=> 4-Fluoromuconolactone  (cytosol)

enterobacterial common antigen biosynthesis
1. UDP-N-acetylglucosamine:undecaprenylphosphate N-acetylglucosamine -1-phosphate transferase (rxn08040), EC 2.7.8.33
   UDP-N-acetylglucosamine + Undecaprenylphosphate <=> UMP + Undecaprenyl diphospho N-acetyl-glucosamine  (cytosol)

superpathway of cytosolic glycolysis (plants), pyruvate dehydrogenase and TCA cycle
1. 2-Oxogluterate dehydrogenase (rxn08094), EC 1.2.4.2, 1.8.1.4, 2.3.1.61
   NAD + CoA + 2-Oxoglutarate => NADH + CO2 + Succinyl-CoA  (cytosol)

superpathway of fatty acid biosynthesis II (plant)
1. enoyl-[acyl-carrier-protein] reductase (NADH) (n-C16:0) (rxn08392), EC 1.3.1.9
   NADH + H+ + (2E)-Hexadecenoyl-[acp] => NAD + Palmitoyl-ACP  (cytosol)
2. fatty-acyl-ACP hydrolase (rxn08436), EC 3.1.2.14
   H2O + Palmitoyl-ACP => H+ + Palmitate + ACP  (cytosol)

palmitate biosynthesis I (animals and fungi)
1. enoyl-[acyl-carrier-protein] reductase (NADPH) (n-C16:0) (rxn08393), EC 1.3.1.10
   NADPH + H+ + (2E)-Hexadecenoyl-[acp] => NADP + Palmitoyl-ACP  (cytosol)

superpathway of branched chain amino acid biosynthesis
1. ketol-acid reductoisomerase (2-Acetolactate) (rxn08764), EC 1.1.1.86
   NADPH + H+ + 2-Aceto-2-hydroxybutanoate => NADP + 2,3-Dihydroxy-3-methylvalerate  (cytosol)

spermine and spermidine degradation I
1. Spermidine acetyltransferase (rxn09264), EC 2.3.1.57
   Acetyl-CoA + Spermidine => CoA + H+ + N1-Acetylspermidine  (cytosol)

superpathway of phospholipid biosynthesis I (bacteria)
1. stearoyl-glycerol-3-phosphate O-acyltransferase (rxn10204), EC 2.3.1.15
   Glycerol-3-phosphate + strcoa => CoA + 1-octadecanoyl-sn-glycerol 3-phosphate  (cytosol)

1,5-anhydrofructose degradation
1. 1,5-anhydro-D-mannitol:NADP+ oxidoreductase (rxn11728), EC 1.1.1.292
   NADPH + H+ + 1,5-Anhydro-D-fructose => NADP + 1,5-Anhydro-D-mannitol  (cytosol)

Retinol metabolism
1. retinol: NADP+ oxidoreductase (rxn11890), EC 1.1.1.-, 1.1.1.300
   NADPH + H+ + Retinal => NADP + Retinol  (cytosol)
2. rxn11894, EC 1.1.1.-
   NADP + 9-cis-Retinol <=> NADPH + H+ + 9-cis-Retinal  (cytosol)

sulfide oxidation III (persulfide dioxygenase)
1. S-sulfanylglutathione:oxygen oxidoreductase (rxn14050), EC 1.13.11.18
   H2O + O2 + S-Sulfanylglutathione => GSH + Sulfite  (cytosol)

ketogluconate metabolism
1. 2-dehydro-L-idonate:NADP+ 5-oxidoreductase (rxn14063), EC 1.1.1.274
   NADP + L-Sorbosonate <=> NADPH + H+ + 2,5-diketo-D-gluconate  (cytosol)

ATP biosynthesis
1. ATP synthase (four protons for one ATP) (periplasm) (rxn08173), EC 3.6.3.14, 7.1.2.2
   ADP [cytosol] + Phosphate [cytosol] + 4 H+ [extracellularC] => H2O [cytosol] + ATP [cytosol] + 3 H+ [cytosol]

L-leucine degradation I
1. 4-Methyl-2-oxopentanoate:NAD+ oxidoreductase (rxn01207_1), EC 1.2.1.25
   ADP + Phosphate + Isovaleryl-CoA => ATP + CoA + Isovaleric acid  (cytosol)